L-proline degradation into L-glutamate in Vibrio sinaloensis DSM 21326

Class: Amino-acid degradation. Proteins placed by automatic annotation (unreviewed entries).

Sub-pathway: L-glutamate from L-proline
Step 2 of 2: L-glutamate gamma-semialdehyde dehydrogenase (EC 1.2.1.88); proline dehydrogenase (EC 1.5.5.2). Genes: VISI1226_13021 (E8M351)
  L-glutamate 5-semialdehyde + NAD(+) + H2O = L-glutamate + NADH + 2 H(+) [RHEA:30235]
  L-proline + a quinone = (S)-1-pyrroline-5-carboxylate + a quinol + H(+) [RHEA:23784]
